# RNA biosynthesis > RNA polymerase II-dependent transcription > transcription co-activation > SAGA complex > HAT histone acetyltransferase module > component GCN5/ADA4

Organism: Saccharum spontaneum
Source: MapMan bin assignment (PLAZA 5.0)

Genes assigned to this bin (3):
- Sspon.01G0017970-2B
- Sspon.01G0017970-3C
- Sspon.01G0017970-4D

Identifier: 15.3.4.3.1.1
Parent bin: RNA biosynthesis > RNA polymerase II-dependent transcription > transcription co-activation > SAGA complex > HAT histone acetyltransferase module
